L-methionine biosynthesis via de novo pathway in Leucobacter aridicollis

Class: Amino-acid biosynthesis. Proteins placed by automatic annotation (unreviewed entries).

Sub-pathway: L-homoserine from L-aspartate
Step 1 of 3: aspartate kinase (EC 2.7.2.4). Genes: BJ960_000311 (A0A852R3G1)
  L-aspartate + ATP = 4-phospho-L-aspartate + ADP [RHEA:23776]
Step 2 of 3: aspartate-semialdehyde dehydrogenase (EC 1.2.1.11). Genes: asd (BJ960_000312, A0A852R4W6)
  L-aspartate 4-semialdehyde + phosphate + NADP(+) = 4-phospho-L-aspartate + NADPH + H(+) [RHEA:24284]
Step 3 of 3: homoserine dehydrogenase (EC 1.1.1.3). Genes: BJ960_002333 (A0A852RF85)
  L-homoserine + NAD(+) = L-aspartate 4-semialdehyde + NADH + H(+) [RHEA:15757]
  L-homoserine + NADP(+) = L-aspartate 4-semialdehyde + NADPH + H(+) [RHEA:15761]
Step 3 of 3: homoserine dehydrogenase (EC 1.1.1.3). Genes: BJ960_002259 (A0A852RDJ4)
  L-homoserine + NADP(+) = L-aspartate 4-semialdehyde + NADPH + H(+) [RHEA:15761]

Sub-pathway: O-acetyl-L-homoserine from L-homoserine
Step 1 of 1: homoserine O-acetyltransferase (EC 2.3.1.31). Genes: metXA (BJ960_001067, A0A852RD60)
  L-homoserine + acetyl-CoA = O-acetyl-L-homoserine + CoA [RHEA:13701]

Not placed at a step:
Other members. Genes: BJ960_002118 (A0A852R789)
